A KEGG organism pathway
Organism: Pandoraea pulmonicola (Prokaryotes > Bacteria > Betaproteobacteria > Pandoraea)
The steps and any description are KEGG's general ones. This genome's genes are matched to them by orthology.

## Genes
RO07_04765: hypothetical protein [K12340]
RO07_12885: EscF/YscF/HrpA family type III secretion system needle major subunit [K03221]
RO07_13545: hypothetical protein [K03221]
RO07_21165: EscF/YscF/HrpA family type III secretion system needle major subunit [K03221]
RO07_12935: EscC/YscC/HrcC family type III secretion system outer membrane ring protein [K03219]
RO07_12900: EscJ/YscJ/HrcJ family type III secretion inner membrane ring protein [K03222]
RO07_12975: EscR/YscR/HrcR family type III secretion system export apparatus protein [K03226]
RO07_12980: EscS/YscS/HrcS family type III secretion system export apparatus protein [K03227]
RO07_12985: EscT/YscT/HrcT family type III secretion system export apparatus protein [K03228]
RO07_12990: EscU/YscU/HrcU family type III secretion system export apparatus switch protein [K03229]
RO07_12955: EscV/YscV/HrcV family type III secretion system export apparatus protein [K03230]
RO07_13510: EscV/YscV/HrcV family type III secretion system export apparatus protein [K03230]
RO07_21140: EscV/YscV/HrcV family type III secretion system export apparatus protein [K03230]
RO07_12960: EscN/YscN/HrcN family type III secretion system ATPase [K03224; EC 7.4.2.8]
RO07_13485: hypothetical protein [K03225]
RO07_21115: hypothetical protein [K03225]
RO07_09400: hypothetical protein [K02454; EC 7.4.2.8]
RO07_13025: protein-export membrane protein SecD [K03072]
RO07_13020: protein-export membrane protein SecF [K03074]
RO07_07055: preprotein translocase subunit SecE [K03073]
RO07_17965: preprotein translocase subunit SecG [K03075]
RO07_06795: preprotein translocase subunit SecY [K03076]
RO07_13030: preprotein translocase subunit YajC [K03210]
RO07_08510: membrane protein insertase YidC [K03217]
RO07_05565: preprotein translocase subunit SecA [K03070; EC 7.4.2.8]
RO07_11110: signal recognition particle-docking protein FtsY [K03110]
RO07_10930: protein-export chaperone SecB [K03071]
RO07_05455: signal recognition particle protein [K03106; EC 3.6.5.4]
RO07_06470: preprotein translocase subunit TatA [K03116]
tatB (RO07_06465): Sec-independent protein translocase TatB [K03117]
RO07_06460: twin arginine-targeting protein translocase TatC [K03118]
RO07_25410: hypothetical protein [K11904]
RO07_20940: type VI secretion protein [K11903]
RO07_20875: hypothetical protein [K11891]
RO07_20880: hypothetical protein [K11892]
RO07_20920: ClpV1 family T6SS ATPase [K11907]

This pathway is Bacterial secretion system - Pandoraea pulmonicola.
KEGG pathway ppul03070
Class: Environmental Information Processing > Membrane transport
